AGORA2 Clostridium niameyense DSM 100441: genome-scale metabolic model of Clostridium niameyense DSM 100441 (version 2.01)
AGORA2 reconstructs the metabolism of human-associated microbes: drafts from KBase/ModelSEED refined with the DEMETER pipeline (Heinken et al. 2023, PMID 36658342).

The model has 929 reactions, 885 metabolites and 557 genes. Metabolites by compartment: cytosol 790, extracellular space 95.

Subsystems (reactions, genes):
- Glycerophospholipid metabolism: 129, 18
- Transport, extracellular: 102, 72
- Exchange/demand reaction: 102, 110
- Cell wall biosynthesis: 67, 33
- Nucleotide interconversion: 57, 31
- Fatty acid synthesis: 41, 8
- Vitamin B12 metabolism: 28, 20
- Glycolysis/gluconeogenesis: 24, 17
- Pyrimidine synthesis: 21, 11
- Folate metabolism: 20, 14
- Peptide metabolism: 18, 5
- Ubiquinone and other terpenoid-quinone biosynthesis: 16, 0
- Fructose and mannose metabolism: 16, 7
- Aminosugar metabolism: 15, 15
- Pentose phosphate pathway: 15, 18
- Pyruvate metabolism: 14, 13
- Methionine and cysteine metabolism: 14, 17
- Terpenoid backbone biosynthesis: 14, 7
- NAD metabolism: 14, 10
- Arginine and proline metabolism: 13, 17
- Purine synthesis: 12, 11
- Pyrimidine catabolism: 12, 6
- CoA synthesis: 11, 8
- Purine catabolism: 10, 8
- Glycine, serine, alanine, and threonine metabolism: 10, 12
- Vitamin B2 metabolism: 10, 9
- Lysine metabolism: 9, 9
- Citric acid cycle: 9, 10
- Phenylalanine metabolism: 9, 12
- Alanine and aspartate metabolism: 8, 12
- Glutamate metabolism: 8, 8
- Fatty acid oxidation: 7, 7
- Thiamine metabolism: 7, 7
- Vitamin B6 metabolism: 5, 3
- Tyrosine metabolism: 4, 7
- Urea cycle: 4, 4
- Nucleotide salvage pathway: 4, 5
- Reactions with no subsystem: 4, 8
- Biotin metabolism: 4, 4
- Beta-alanine metabolism: 3, 1
- Butanoate metabolism: 3, 4
- Cholesterol metabolism: 3, 3
- Starch and sucrose metabolism: 3, 0
- Glyoxylate and dicarboxylate metabolism: 3, 4
- Histidine metabolism: 3, 3
- Heme synthesis: 3, 3
- Glutathione metabolism: 2, 5
- Galactose metabolism: 2, 2
- Propanoate metabolism: 2, 2
- Sulfur metabolism: 2, 3
- Aminobenzoate degradation: 1, 1
- Benzoate degradation: 1, 1
- Biosynthesis of siderophore group nonribosomal peptides: 1, 1
- Others: 1, 1
- tRNA Charging: 1, 1
- Tetrahydrobiopterin metabolism: 1, 1
- Nitrogen metabolism: 1, 1
- Inositol phosphate metabolism: 1, 1
- Oxidative phosphorylation: 1, 1
- Histone phosphorylation: 1, 1
- Selenoamino acid metabolism: 1, 1
- ROS detoxification: 1, 3
- CoA catabolism: 1, 1